EMBL GEMs Roseovarius halotolerans CECT 8110: Aromatic Compound degradation
Organism: Roseovarius halotolerans CECT 8110
7 reactions and 3 genes.
The model file names no subsystems; reactions are grouped by the subsystem or pathway that their identifiers have in BiGG, VMH, KEGG or MetaCyc, so a group may be only a fragment of its pathway.

- NAD+ + 3-Hydroxypimelyl-CoA <=> H+ + NADH + 3-Oxopimeloyl-CoA in the cytosol. 3-hydroxypimeloyl-CoA dehydrogenase (EC 1.1.1.35), encoded by WP_085816920.1 or WP_085817066.1.
- CoA + 3-Oxopimeloyl-CoA <=> Acetyl-CoA + 5 H+ + Glutaryl-CoA in the cytosol. Oxopimelylcoa:glutarylcoa acyltransferase (EC 2.3.1.16), encoded by WP_085818778.1.
- CoA + 4 H+ + O-Succinylbenzoyl-CoA <=> Succinyl-CoA + Benzoyl-CoA in the cytosol. Benzoylsuccinyl-CoA thiolase, no gene assigned.
- 6 H+ [periplasm] + Benzoyl-CoA [cytosol] + Ferredoxin (reduced form 4:2) [cytosol] <=> 4 H+ [cytosol] + Cyclohexa-1,5-dienecarbonyl-CoA [cytosol] + Ferredoxin (oxidized form 4:2) [cytosol]. BenzoylCoA reductase (Ech associated, periplasm) 6 protons, no gene assigned.
- H2O + Cyclohexa-1,5-dienecarbonyl-CoA <=> 6-Hydroxycyclohex-1-ene-1-carboxyl-CoA in the cytosol. Cyclohexa-1,5-dienecarbonyl-CoA hydro-lyase (EC 4.2.1.100), no gene assigned.
- NAD+ + 6-Hydroxycyclohex-1-ene-1-carboxyl-CoA <=> 5 H+ + NADH + 6-oxocyclohex-1-ene-1-carboxyl-CoA in the cytosol. 6-hydroxycyclohex-1-ene-1-carbonyl CoA dehydrogenase (EC 1.1.1.368), no gene assigned.
- 3-Hydroxypimelyl-CoA => 4 H+ + 2 H2O + 6-oxocyclohex-1-ene-1-carboxyl-CoA in the cytosol. 6-oxo-cyclohex-1-ene-carbonyl-CoA hydrolase (EC 3.7.1.21), no gene assigned.